Organism: Rubripirellula amarantea. Proteins placed by automatic annotation (unreviewed entries).

Member: lipid IVA 3-deoxy-D-manno-octulosonic acid transferase (EC 2.4.99.12). Genes: waaA (Pla22_18280, A0A5C5WW36)
  lipid IVA (E. coli) + CMP-3-deoxy-beta-D-manno-octulosonate = alpha-Kdo-(2->6)-lipid IVA (E. coli) + CMP + H(+) [RHEA:28066]

Pathway: LPS core biosynthesis (bacterial outer membrane biogenesis) in Rubripirellula amarantea.
